Organism: Oenanthe oenanthe. Proteins placed by automatic annotation (unreviewed entries).

Sub-pathway: orotate from (S)-dihydroorotate (quinone route)
Step 1 of 1: dihydroorotate dehydrogenase (quinone) (EC 1.3.5.2). Genes: Dhodh (OENOEN_R03716, A0A7L1E7S3)
  (S)-dihydroorotate + a quinone = orotate + a quinol [RHEA:30187]

Sub-pathway: UMP from orotate
Step 2 of 2: orotidine-5'-phosphate decarboxylase (EC 4.1.1.23); orotate phosphoribosyltransferase (EC 2.4.2.10). Genes: Umps (OENOEN_R13187, A0A7L1E6F9)
  orotidine 5'-phosphate + H(+) = UMP + CO2 [RHEA:11596]
  orotidine 5'-phosphate + diphosphate = orotate + 5-phospho-alpha-D-ribose 1-diphosphate [RHEA:10380]

Pathway: UMP biosynthesis via de novo pathway (pyrimidine metabolism) in Oenanthe oenanthe.
